Pathway: Folate biosynthesis - Pseudoduganella umbonata
KEGG pathway mum00790
Organism: Pseudoduganella umbonata (Prokaryotes > Bacteria > Betaproteobacteria > Pseudoduganella)
Projected from a reference pathway through KEGG orthologs, so not all of it need apply to this organism.
Class: Metabolism > Metabolism of cofactors and vitamins

Tetrahydrofolate biosynthesis, GTP => THF (module M00126, complete in this genome):
1) GTP => Formamidopyrimidine nucleoside triphosphate. GTP + H2O <=> Formamidopyrimidine nucleoside triphosphate (R00428, EC 3.5.4.16). Catalysed by GTP cyclohydrolase IA: folE (FCL38_19065).
2) Formamidopyrimidine nucleoside triphosphate => 2,5-Diaminopyrimidine nucleoside triphosphate. Formamidopyrimidine nucleoside triphosphate + H2O <=> 2,5-Diaminopyrimidine nucleoside triphosphate + Formate (R05046, EC 3.5.4.16). Catalysed by GTP cyclohydrolase IA: folE.
3) 2,5-Diaminopyrimidine nucleoside triphosphate <=> 2,5-Diamino-6-(5'-triphosphoryl-3',4'-trihydroxy-2'-oxopentyl)-amino-4-oxopyrimidine (R05048, EC 3.5.4.16). Catalysed by GTP cyclohydrolase IA: folE.
4) 2,5-Diamino-6-(5'-triphosphoryl-3',4'-trihydroxy-2'-oxopentyl)-amino-4-oxopyrimidine => 7,8-Dihydroneopterin 3'-triphosphate. 7,8-Dihydroneopterin 3'-triphosphate + H2O <=> 2,5-Diamino-6-(5'-triphosphoryl-3',4'-trihydroxy-2'-oxopentyl)-amino-4-oxopyrimidine (R04639, EC 3.5.4.16). Catalysed by GTP cyclohydrolase IA: folE.
5) 7,8-Dihydroneopterin 3'-triphosphate => Dihydroneopterin phosphate. 7,8-Dihydroneopterin 3'-triphosphate + H2O <=> Dihydroneopterin phosphate + Diphosphate (R04638, EC 3.6.1.67). Catalysed by dihydroneopterin triphosphate diphosphatase: nudB (FCL38_23195).
6) Dihydroneopterin phosphate => 7,8-Dihydroneopterin. Reaction R04621. No gene is listed for this step.
* Alternative to steps 5-6: 7,8-Dihydroneopterin 3'-triphosphate => 7,8-Dihydroneopterin. 7,8-Dihydroneopterin 3'-triphosphate + 3 H2O <=> 7,8-Dihydroneopterin + 3 Orthophosphate (R04620, EC 3.1.3.1). Catalysed by alkaline phosphatase: FCL38_10310, FCL38_10315; alkaline phosphatase D: FCL38_16795, FCL38_18655, FCL38_19650.
7) 7,8-Dihydroneopterin => 6-(Hydroxymethyl)-7,8-dihydropterin. 7,8-Dihydroneopterin <=> Glycolaldehyde + 6-(Hydroxymethyl)-7,8-dihydropterin (R03504, EC 4.1.2.25). Catalysed by 7,8-dihydroneopterin aldolase/epimerase/oxygenase: FCL38_22310.
8) 6-(Hydroxymethyl)-7,8-dihydropterin => 6-Hydroxymethyl-7,8-dihydropterin diphosphate. ATP + 6-(Hydroxymethyl)-7,8-dihydropterin <=> AMP + 6-Hydroxymethyl-7,8-dihydropterin diphosphate (R03503, EC 2.7.6.3). Catalysed by 2-amino-4-hydroxy-6-hydroxymethyldihydropteridine diphosphokinase: folK (FCL38_17640).
9) From the product of step 7: 6-(Hydroxymethyl)-7,8-dihydropterin => Dihydropteroate. 6-(Hydroxymethyl)-7,8-dihydropterin + 4-Aminobenzoate <=> Dihydropteroate + H2O (R03066, EC 2.5.1.15). Catalysed by dihydropteroate synthase: folP (FCL38_00115).
10) From the product of step 8: 6-Hydroxymethyl-7,8-dihydropterin diphosphate => Dihydropteroate. 6-Hydroxymethyl-7,8-dihydropterin diphosphate + 4-Aminobenzoate <=> Diphosphate + Dihydropteroate (R03067, EC 2.5.1.15). Catalysed by dihydropteroate synthase: folP.
11) Dihydropteroate => Dihydrofolate. ATP + Dihydropteroate + L-Glutamate <=> ADP + Orthophosphate + Dihydrofolate (R02237, EC 6.3.2.12, 6.3.2.17). Catalysed by dihydrofolate synthase / folylpolyglutamate synthase: folC (FCL38_13275).
12) Dihydrofolate <=> Tetrahydrofolate. Tetrahydrofolate + NAD+ <=> Dihydrofolate + NADH + H+ (R00936, EC 1.5.1.3). Catalysed by dihydrofolate reductase: FCL38_06080. Alternatively: Tetrahydrofolate + NADP+ <=> Dihydrofolate + NADPH + H+ (R00939, EC 1.5.1.3). Catalysed by dihydrofolate reductase: FCL38_06080.

PreQ1 biosynthesis, GTP => 7-Aminomethyl-7-deazaguanine (module M00988, complete in this genome):
1) GTP => Formamidopyrimidine nucleoside triphosphate. Reaction R00428 (folE), as in step 1 of module M00126.
2) Formamidopyrimidine nucleoside triphosphate => 2,5-Diaminopyrimidine nucleoside triphosphate. Reaction R05046 (folE), as in step 2 of module M00126.
3) 2,5-Diaminopyrimidine nucleoside triphosphate => 2,5-Diamino-6-(5'-triphosphoryl-3',4'-trihydroxy-2'-oxopentyl)-amino-4-oxopyrimidine. Reaction R05048 (folE), as in step 3 of module M00126.
4) 2,5-Diamino-6-(5'-triphosphoryl-3',4'-trihydroxy-2'-oxopentyl)-amino-4-oxopyrimidine => 7,8-Dihydroneopterin 3'-triphosphate. Reaction R04639 (folE), as in step 4 of module M00126.
5) 7,8-Dihydroneopterin 3'-triphosphate => 6-Carboxy-5,6,7,8-tetrahydropterin. 7,8-Dihydroneopterin 3'-triphosphate + H2O <=> 6-Carboxy-5,6,7,8-tetrahydropterin + Acetaldehyde + Triphosphate (R09959, EC 4.1.2.50). Catalysed by 6-pyruvoyltetrahydropterin/6-carboxytetrahydropterin synthase: queD (FCL38_04705).
6) 6-Carboxy-5,6,7,8-tetrahydropterin => 7-Carboxy-7-carbaguanine. 6-Carboxy-5,6,7,8-tetrahydropterin <=> 7-Carboxy-7-carbaguanine + Ammonia (R10002, EC 4.3.99.3). Catalysed by 7-carboxy-7-deazaguanine synthase: queE (FCL38_04700).
7) 7-Carboxy-7-carbaguanine => 7-Cyano-7-carbaguanine. 2 ATP + Ammonia + 7-Carboxy-7-carbaguanine <=> 2 AMP + 2 Diphosphate + 7-Cyano-7-carbaguanine (R09978, EC 6.3.4.20). Catalysed by 7-cyano-7-deazaguanine synthase: queC (FCL38_23690).
8) 7-Cyano-7-carbaguanine => 7-Aminomethyl-7-carbaguanine. 7-Aminomethyl-7-carbaguanine + 2 NADP+ <=> 7-Cyano-7-carbaguanine + 2 NADPH + 2 H+ (R07605, EC 1.7.1.13). Catalysed by 7-cyano-7-deazaguanine reductase: queF (FCL38_23095).

Molybdenum cofactor biosynthesis, GTP => molybdenum cofactor (module M00880, complete in this genome):
1) GTP => (8S)-3',8-Cyclo-7,8-dihydroguanosine 5'-triphosphate. GTP + S-Adenosyl-L-methionine + Reduced acceptor <=> (8S)-3',8-Cyclo-7,8-dihydroguanosine 5'-triphosphate + 5'-Deoxyadenosine + L-Methionine + Acceptor (R09394, EC 4.1.99.22). Catalysed by GTP 3',8-cyclase: moaA (FCL38_14315).
2) (8S)-3',8-Cyclo-7,8-dihydroguanosine 5'-triphosphate => Precursor Z. (8S)-3',8-Cyclo-7,8-dihydroguanosine 5'-triphosphate + H2O <=> Precursor Z + Diphosphate (R11372, EC 4.6.1.17). Catalysed by cyclic pyranopterin monophosphate synthase: moaC (FCL38_17535).
3) Precursor Z => Molybdopterin. Precursor Z + 2 Thiocarboxy-[sulfur-carrier protein] <=> Molybdopterin + 2 Sulfur-carrier protein (R09395, EC 2.8.1.12). Catalysed by molybdopterin synthase catalytic subunit: moaE (FCL38_11240).
4) Molybdopterin => Adenylated molybdopterin. ATP + Molybdopterin <=> Diphosphate + Adenylated molybdopterin (R09726, EC 2.7.7.75). Catalysed by molybdopterin adenylyltransferase: FCL38_16865.
5) Adenylated molybdopterin => Molybdoenzyme molybdenum cofactor. Adenylated molybdopterin + Molybdate <=> Molybdoenzyme molybdenum cofactor + AMP + H2O (R09735, EC 2.10.1.1). Catalysed by molybdopterin molybdotransferase: FCL38_06550, mobA (FCL38_14320).

Further reactions:
* GTP => 2,5-Diamino-6-(5-phospho-D-ribosylamino)pyrimidin-4(3H)-one. GTP + 4 H2O <=> Formate + 2,5-Diamino-6-(5-phospho-D-ribosylamino)pyrimidin-4(3H)-one + 2 Orthophosphate (R00425, EC 3.5.4.25). Catalysed by GTP cyclohydrolase II: ribA (FCL38_11995); 3,4-dihydroxy 2-butanone 4-phosphate synthase / GTP cyclohydrolase II: ribB (FCL38_29060).
* 7,8-Dihydroneopterin 3'-triphosphate => 6-Pyruvoyltetrahydropterin. 7,8-Dihydroneopterin 3'-triphosphate <=> 6-Pyruvoyltetrahydropterin + Triphosphate (R04286, EC 4.2.3.12). Catalysed by 6-pyruvoyltetrahydropterin/6-carboxytetrahydropterin synthase: queD.
* 7,8-Dihydroneopterin => 7,8-Dihydroxanthopterin. 7,8-Dihydroneopterin + Oxygen <=> 7,8-Dihydroxanthopterin + Formate + Glycolaldehyde (R11037, EC 1.13.11.81). Catalysed by 7,8-dihydroneopterin aldolase/epimerase/oxygenase: FCL38_22310.
* 7,8-Dihydroneopterin <=> 7,8-Dihydromonapterin (R11073, EC 5.1.99.8). Catalysed by 7,8-dihydroneopterin aldolase/epimerase/oxygenase: FCL38_22310.
* Dihydrofolate <=> Folate. Dihydrofolate + NAD+ <=> Folate + NADH + H+ (R02235, EC 1.5.1.3). Catalysed by dihydrofolate reductase: FCL38_06080.
* Folate => Tetrahydrofolate. Tetrahydrofolate + 2 NAD+ <=> Folate + 2 NADH + 2 H+ (R00937, EC 1.5.1.3). Catalysed by dihydrofolate reductase: FCL38_06080.
* Tetrahydrofolate <=> THF-L-glutamate. ATP + Tetrahydrofolate + L-Glutamate <=> ADP + Orthophosphate + THF-L-glutamate (R00942, EC 6.3.2.17). Catalysed by dihydrofolate synthase / folylpolyglutamate synthase: folC.
* Folate => Tetrahydrofolate. Tetrahydrofolate + 2 NADP+ <=> Folate + 2 NADPH + 2 H+ (R00940, EC 1.5.1.3). Catalysed by dihydrofolate reductase: FCL38_06080.
* Dihydrofolate <=> Folate. Dihydrofolate + NADP+ <=> Folate + NADPH + H+ (R02236, EC 1.5.1.3). Catalysed by dihydrofolate reductase: FCL38_06080.
* 4a-Hydroxytetrahydrobiopterin => Dihydrobiopterin. 4a-Hydroxytetrahydrobiopterin <=> Dihydrobiopterin + H2O (R04734, EC 4.2.1.96). Catalysed by 4a-hydroxytetrahydrobiopterin dehydratase: FCL38_28740.
* 7,8-Dihydrobiopterin => Tetrahydrobiopterin. Tetrahydrobiopterin + NADP+ <=> 7,8-Dihydrobiopterin + NADPH + H+ (R11765, EC 1.5.1.3). Catalysed by dihydrofolate reductase: FCL38_06080.
* Molybdoenzyme molybdenum cofactor => Cytidylyl molybdenum cofactor. Molybdoenzyme molybdenum cofactor + CTP <=> Cytidylyl molybdenum cofactor + Diphosphate (R11582, EC 2.7.7.76). Catalysed by molybdenum cofactor cytidylyltransferase: FCL38_24245.
* Chorismate => 4-Amino-4-deoxychorismate. Chorismate + L-Glutamine <=> 4-Amino-4-deoxychorismate + L-Glutamate (R01716, EC 2.6.1.85). Catalysed by para-aminobenzoate synthetase / 4-amino-4-deoxychorismate lyase: FCL38_21175.
* 4-Amino-4-deoxychorismate => 4-Aminobenzoate. 4-Amino-4-deoxychorismate <=> 4-Aminobenzoate + Pyruvate (R05553, EC 4.1.3.38). Catalysed by para-aminobenzoate synthetase / 4-amino-4-deoxychorismate lyase: FCL38_21175.
* THF-polyglutamate <=> THF-polyglutamate. ATP + THF-polyglutamate(n) + L-Glutamate <=> ADP + Orthophosphate + THF-polyglutamate(n+1) (R04241, EC 6.3.2.17). Catalysed by dihydrofolate synthase / folylpolyglutamate synthase: folC.

Other genes on the map:
* [EC:3.1.3.1]

Modules complete in this genome:
* Tetrahydrofolate biosynthesis, GTP => THF (M00126)
* Molybdenum cofactor biosynthesis, GTP => molybdenum cofactor (M00880)
* PreQ1 biosynthesis, GTP => 7-Aminomethyl-7-deazaguanine (M00988)
